Glycolysis in Brumicola nitratireducens FR1064

Class: Carbohydrate degradation. Proteins placed by automatic annotation (unreviewed entries).

Sub-pathway: D-glyceraldehyde 3-phosphate and glycerone phosphate from D-glucose
Step 2 of 4: glucose-6-phosphate isomerase (EC 5.3.1.9). Genes: pgi (GNIT_2751, G4QID4)
  alpha-D-glucose 6-phosphate = beta-D-fructose 6-phosphate [RHEA:11816]
Step 3 of 4: 6-phosphofructokinase (EC 2.7.1.11). Genes: GNIT_1847 (G4QHH0)
  beta-D-fructose 6-phosphate + ATP = beta-D-fructose 1,6-bisphosphate + ADP + H(+) [RHEA:16109]

Sub-pathway: D-glyceraldehyde 3-phosphate from glycerone phosphate
Step 1 of 1: triose-phosphate isomerase (EC 5.3.1.1). Genes: tpiA (GNIT_2068, G4QGY8)
  D-glyceraldehyde 3-phosphate = dihydroxyacetone phosphate [RHEA:18585]

Sub-pathway: pyruvate from D-glyceraldehyde 3-phosphate
Step 2 of 5: phosphoglycerate kinase (EC 2.7.2.3). Genes: pgk (GNIT_2728, G4QMQ6)
  (2R)-3-phosphoglycerate + ATP = (2R)-3-phospho-glyceroyl phosphate + ADP [RHEA:14801]
Step 3 of 5: phosphoglycerate mutase (2,3-diphosphoglycerate-dependent) (EC 5.4.2.11); phosphoglycerate mutase (2,3-diphosphoglycerate-independent) (EC 5.4.2.12). Genes: gpm (GNIT_0499, G4QJJ3)
  (2R)-2-phosphoglycerate = (2R)-3-phosphoglycerate [RHEA:15901]
Step 4 of 5: phosphopyruvate hydratase (EC 4.2.1.11). Genes: eno (GNIT_2511, G4QM37)
  (2R)-2-phosphoglycerate = phosphoenolpyruvate + H2O [RHEA:10164]
Step 5 of 5: pyruvate kinase (EC 2.7.1.40). Genes: GNIT_2113 (G4QH33)
  pyruvate + ATP = phosphoenolpyruvate + ADP + H(+) [RHEA:18157]

Not placed at a step:
Other members. Genes: GNIT_2727 (G4QMQ5)
